Selenocysteinyl-tRNA(Sec) biosynthesis in Halomonas alimentaria

Class: Aminoacyl-tRNA biosynthesis. Proteins placed by automatic annotation (unreviewed entries).

Sub-pathway: L-seryl-tRNA(Sec) from L-serine and tRNA(Sec)
Step 1 of 1: serine--tRNA ligase (EC 6.1.1.11). Genes: serS (GRB96_07305, A0A7X5AQK3)
  tRNA(Sec) + L-serine + ATP = L-seryl-tRNA(Sec) + AMP + diphosphate + H(+) [RHEA:42580]
  tRNA(Ser) + L-serine + ATP = L-seryl-tRNA(Ser) + AMP + diphosphate + H(+) [RHEA:12292]
